# Protein export - Vitis riparia (riverbank grape)
KEGG pathway vri03060
Organism: Vitis riparia (riverbank grape) (Eukaryotes > Plants > Eudicots > Grape family)
Genes are placed on KEGG's reference pathway by orthology. The organism may not use every step.
Class: Genetic Information Processing > Folding, sorting and degradation

[Genes]
* 117906422: mitochondrial inner membrane protein OXA1 [K03217]
* 117916159: inner membrane protein PPF-1, chloroplastic [K03217]
* 117918775: ALBINO3-like protein 1, chloroplastic [K03217]
* 117906827: protein translocase subunit SECA2, chloroplastic isoform X1 [K03070; EC 7.4.2.8]
* 117918329: protein translocase subunit SecA, chloroplastic [K03070; EC 7.4.2.8]
* 117919619: signal recognition particle 54 kDa protein, chloroplastic [K03106; EC 3.6.5.4]
* 117921581: signal recognition particle 54 kDa protein 2 [K03106; EC 3.6.5.4]
* 117921620: signal recognition particle 54 kDa protein 2-like [K03106; EC 3.6.5.4]
* 117932379: cell division protein FtsY homolog, chloroplastic [K03110]
* 117908967: protein transport protein Sec61 subunit alpha-like [K10956]
* 117908994: protein transport protein Sec61 subunit alpha-like [K10956]
* 117925609: preprotein translocase subunit SCY1, chloroplastic [K10956]
* 117932429: protein transport protein Sec61 subunit alpha-like [K10956]
* 117910200: protein transport protein Sec61 subunit beta-like [K09481]
* 117910201: protein transport protein Sec61 subunit beta-like [K09481]
* 117913841: protein transport protein Sec61 subunit beta-like [K09481]
* 117914428: protein transport protein Sec61 subunit beta-like [K09481]
* 117915756: protein transport protein Sec61 subunit beta [K09481]
* 117931663: protein transport protein Sec61 subunit beta-like [K09481]
* 117932205: protein transport protein Sec61 subunit beta-like [K09481]
* 117932440: protein transport protein Sec61 subunit beta-like [K09481]
* 117905185: protein transport protein Sec61 subunit gamma [K07342]
* 117929921: protein transport protein Sec61 subunit gamma-like [K07342]
* 117916113: uncharacterized protein LOC117916113 [K12275]
* 117933563: dnaJ protein ERDJ2A-like [K09540]
* 117929735: heat shock 70 kDa protein BIP1-like [K09490; EC 5.6.1.10]
* 117932115: luminal-binding protein 5 [K09490; EC 5.6.1.10]
* 117933747: luminal-binding protein 5-like [K09490; EC 5.6.1.10]
* 117917659: signal recognition particle 9 kDa protein [K03109]
* 117910183: signal recognition particle 14 kDa protein-like [K03104]
* 117914127: signal recognition particle 14 kDa protein-like [K03104]
* 117917241: signal recognition particle subunit SRP72 isoform X1 [K03108]
* 117904802: signal recognition particle subunit SRP68 [K03107]
* 117913844: signal recognition particle 19 kDa protein [K03105]
* 117925252: signal recognition particle receptor subunit alpha homolog [K13431]
* 117904254: signal recognition particle receptor subunit beta-like [K12272]
* 117913737: signal recognition particle receptor subunit beta [K12272]
* 117915677: ATPase ARSA1-like isoform X1 [K01551; EC 7.3.2.7, 7.3.-.-]
* 117927430: ATPase ARSA1-like [K01551; EC 7.3.2.7, 7.3.-.-]
* 117932526: ATPase ARSA2 [K01551; EC 7.3.2.7, 7.3.-.-]
* 117928768: Golgi to ER traffic protein 4 homolog isoform X1 [K23387]
* 117924996: ubiquitin-like domain-containing protein CIP73 isoform X1 [K23390]
* 117925916: small glutamine-rich tetratricopeptide repeat-containing protein [K16365]
* 117912237: uncharacterized protein LOC117912237 [K22384]
* 117912055: transmembrane protein 208 homolog [K27164]
* 117931451: sec-independent protein translocase protein TATA, chloroplastic [K03116]
* 117912981: sec-independent protein translocase protein TATC, chloroplastic [K03118]
* 117907111: thylakoidal processing peptidase 1, chloroplastic-like [K03100; EC 3.4.21.89]
* 117907536: chloroplast processing peptidase-like isoform X1 [K03100; EC 3.4.21.89]
* 117925651: chloroplast processing peptidase [K03100; EC 3.4.21.89]
* 117919586: probable signal peptidase complex subunit 1 [K12946; EC 3.4.-.-]
* 117929114: probable signal peptidase complex subunit 2 [K12947; EC 3.4.-.-]
* 117913950: signal peptidase complex subunit 3B-like [K12948; EC 3.4.-.-]
* 117931117: signal peptidase complex subunit 3B [K12948; EC 3.4.-.-]
* 117922335: signal peptidase complex catalytic subunit SEC11A [K13280; EC 3.4.21.89]
* 117925004: signal peptidase complex catalytic subunit SEC11C-like [K13280; EC 3.4.21.89]
* 117908621: mitochondrial inner membrane protease subunit 1-like [K09647; EC 3.4.21.-]
* 117924210: mitochondrial inner membrane protease subunit 1-like isoform X1 [K09647; EC 3.4.21.-]
* 117920453: mitochondrial inner membrane protease subunit 2 isoform X1 [K09648; EC 3.4.21.-]
